DTTP biosynthesis in Enterococcus ureasiticus

Class: Pyrimidine metabolism. Proteins placed by automatic annotation (unreviewed entries).

Member: thymidylate synthase (EC 2.1.1.45). Genes: thyA (BCR21_01185, A0A1E5GLR4)
  dUMP + (6R)-5,10-methylene-5,6,7,8-tetrahydrofolate = 7,8-dihydrofolate + dTMP [RHEA:12104]
